Pentose phosphate pathway in Clostridiales incertae sedis nov ERR2221176
Subsystem of AGORA2 Clostridiales incertae sedis nov ERR2221176, a genome-scale metabolic model of Clostridiales incertae sedis nov ERR2221176, version 2.01. It holds 13 reactions and 14 genes.

1. Deoxyribokinase, EC 2.7.1.15
   ATP + 2-deoxy-D-ribose => 2-deoxy-D-ribose 5-phosphate(2-) + ADP + H+  (cytosol)
   Genes: Clostridiales_incertae_sedis_nov_ERR2221176.RAST.CDS.2535

2. 2-Deoxy-D-ribose-5-phosphate acetaldehyde-lyase, EC 4.1.2.4
   2-deoxy-D-ribose 5-phosphate(2-) <=> Acetaldehyde + Glyceraldehyde 3-phosphate  (cytosol)
   Genes: Clostridiales_incertae_sedis_nov_ERR2221176.RAST.CDS.2151 or Clostridiales_incertae_sedis_nov_ERR2221176.RAST.CDS.1769

3. Transketolase, EC 2.2.1.1
   alpha-D-Ribose 5-phosphate + D-xylulose 5-phosphate(2-) <=> Glyceraldehyde 3-phosphate + Sedoheptulose 7-phosphate  (cytosol)
   Genes: Clostridiales_incertae_sedis_nov_ERR2221176.RAST.CDS.3238 or Clostridiales_incertae_sedis_nov_ERR2221176.RAST.CDS.3239

4. Transketolase, EC 2.2.1.1
   D-Erythrose 4-phosphate + D-xylulose 5-phosphate(2-) <=> D-Fructose 6-phosphate + Glyceraldehyde 3-phosphate  (cytosol)
   Genes: Clostridiales_incertae_sedis_nov_ERR2221176.RAST.CDS.3238 or Clostridiales_incertae_sedis_nov_ERR2221176.RAST.CDS.3239

5. ATPSedoheptulose 7-phosphate 1-phosphotransferase, EC 2.7.1.11
   ATP + Sedoheptulose 7-phosphate => ADP + H+ + Sedoheptulose 1,7-bisphosphate  (cytosol)
   Genes: Clostridiales_incertae_sedis_nov_ERR2221176.RAST.CDS.3324

6. Sedoheptulose 1,7-bisphosphate D-glyceraldehyde-3-phosphate-lyase, EC 4.1.2.13
   Sedoheptulose 1,7-bisphosphate <=> Dihydroxyacetone phosphate + D-Erythrose 4-phosphate  (cytosol)
   Genes: Clostridiales_incertae_sedis_nov_ERR2221176.RAST.CDS.2185

7. 2-Deoxy-D-Ribose 1-Phosphate 1, 5-Phosphomutase Ec:5.4.2.7
   2-Deoxy-D-ribose 1-phosphate <=> 2-deoxy-D-ribose 5-phosphate(2-)  (cytosol)
   Genes: Clostridiales_incertae_sedis_nov_ERR2221176.RAST.CDS.4041

8. Phosphopentomutase, EC 5.4.2.-, 5.4.2.2, 5.4.2.7
   alpha-D-Ribose 1-phosphate <=> alpha-D-Ribose 5-phosphate  (cytosol)
   Genes: Clostridiales_incertae_sedis_nov_ERR2221176.RAST.CDS.4041

9. Phosphoribosylpyrophosphate Synthetase, EC 2.7.6.1
   ATP + alpha-D-Ribose 5-phosphate <=> AMP + H+ + 5-Phospho-alpha-D-ribose 1-diphosphate  (cytosol)
   Genes: Clostridiales_incertae_sedis_nov_ERR2221176.RAST.CDS.1366

10. Ribose-5-Phosphate Isomerase, EC 5.3.1.6
   alpha-D-Ribose 5-phosphate <=> D-ribulose 5-phosphate(2-)  (cytosol)
   Genes: Clostridiales_incertae_sedis_nov_ERR2221176.RAST.CDS.863

11. Ribulose 5-Phosphate 3-Epimerase, EC 5.1.3.1
   D-ribulose 5-phosphate(2-) <=> D-xylulose 5-phosphate(2-)  (cytosol)
   Genes: Clostridiales_incertae_sedis_nov_ERR2221176.RAST.CDS.3607

12. Ribokinase, EC 2.7.1.15
   ATP + D-ribose => ADP + H+ + alpha-D-Ribose 5-phosphate  (cytosol)
   Genes: Clostridiales_incertae_sedis_nov_ERR2221176.RAST.CDS.2535

13. Xylulokinase, EC 2.7.1.17
   ATP + D-xylulose => ADP + H+ + D-xylulose 5-phosphate(2-)  (cytosol)
   Genes: Clostridiales_incertae_sedis_nov_ERR2221176.RAST.CDS.2879 or Clostridiales_incertae_sedis_nov_ERR2221176.RAST.CDS.2349 or Clostridiales_incertae_sedis_nov_ERR2221176.RAST.CDS.1858